A KEGG organism pathway
Organism: Rhodoferax aquaticus (Prokaryotes > Bacteria > Betaproteobacteria > Rhodoferax)
The steps and any description are KEGG's general ones. This genome's genes are matched to them by orthology.

## Reaction sequence 1 (genes listed for only part of it)
1) L-Lysine => 5-Aminopentanamide. L-Lysine + Oxygen <=> 5-Aminopentanamide + CO2 + H2O (R00449, EC 1.13.12.2). Catalysed by lysine 2-monooxygenase: EXZ61_17005.
2) 5-Aminopentanamide => 5-Aminopentanoate. 5-Aminopentanamide + H2O <=> 5-Aminopentanoate + Ammonia (R02273, EC 3.5.1.30). Catalysed by 5-aminopentanamidase: EXZ61_17010.
3) 5-Aminopentanoate <=> 5-Oxopentanoate. Reaction R02274. No gene is listed for this step.
4) 5-Oxopentanoate <=> Glutarate. 5-Oxopentanoate + NAD+ + H2O <=> Glutarate + NADH + H+ (R02401, EC 1.2.1.20). Catalysed by succinate-semialdehyde dehydrogenase / glutarate-semialdehyde dehydrogenase: EXZ61_00270, EXZ61_07330.
5) Glutarate + 2-Oxoglutarate => (S)-2-Hydroxyglutarate + Succinate. Reaction R12216. No gene is listed for this step.
6) (S)-2-Hydroxyglutarate => 2-Oxoglutarate. Reaction R12217. No gene is listed for this step.
7) From the product of step 4: Glutarate => Glutaryl-CoA. Glutarate + Succinyl-CoA <=> Glutaryl-CoA + Succinate (R13035, EC 2.8.3.-). Catalysed by glutaryl-CoA transferase: EXZ61_11695.
8) Glutaryl-CoA => Crotonoyl-CoA. Glutaryl-CoA + Electron-transferring flavoprotein <=> Crotonoyl-CoA + Reduced electron-transferring flavoprotein + CO2 (R02488, EC 1.3.8.6). Catalysed by glutaryl-CoA dehydrogenase: EXZ61_11735, EXZ61_19475.
9) Crotonoyl-CoA => (S)-3-Hydroxybutanoyl-CoA. (S)-3-Hydroxybutanoyl-CoA <=> Crotonoyl-CoA + H2O (R03026, EC 4.2.1.17). Catalysed by enoyl-CoA hydratase: EXZ61_05335; 3-hydroxyacyl-CoA dehydrogenase / enoyl-CoA hydratase / 3-hydroxybutyryl-CoA epimerase: EXZ61_11280.
10) (S)-3-Hydroxybutanoyl-CoA <=> Acetoacetyl-CoA. (S)-3-Hydroxybutanoyl-CoA + NAD+ <=> Acetoacetyl-CoA + NADH + H+ (R01975, EC 1.1.1.35). Catalysed by 3-hydroxyacyl-CoA dehydrogenase / enoyl-CoA hydratase / 3-hydroxybutyryl-CoA epimerase: EXZ61_11280.
11) Acetoacetyl-CoA => Acetyl-CoA. 2 Acetyl-CoA <=> CoA + Acetoacetyl-CoA (R00238, EC 2.3.1.9). Catalysed by acetyl-CoA C-acetyltransferase: EXZ61_03855, EXZ61_03860, EXZ61_07880, EXZ61_11275, EXZ61_11760, EXZ61_13620, EXZ61_18545, EXZ61_18620.

## Further reactions
  [Dihydrolipoyllysine-residue succinyltransferase] S-glutaryldihydrolipoyllysine => Glutaryl-CoA. Glutaryl-CoA + Enzyme N6-(dihydrolipoyl)lysine <=> CoA + [Dihydrolipoyllysine-residue succinyltransferase] S-glutaryldihydrolipoyllysine (R02571, EC 2.3.1.61). Catalysed by 2-oxoglutarate dehydrogenase E2 component (dihydrolipoamide succinyltransferase): odhB (EXZ61_11500).
  Enzyme N6-(dihydrolipoyl)lysine => Enzyme N6-(lipoyl)lysine. Enzyme N6-(dihydrolipoyl)lysine + NAD+ <=> Enzyme N6-(lipoyl)lysine + NADH + H+ (R07618, EC 1.8.1.4). Catalysed by dihydrolipoyl dehydrogenase: lpdA (EXZ61_09775), lpdA (EXZ61_11495), EXZ61_21640.
  5-Aminopentanal => 5-Aminopentanoate. 5-Aminopentanal + NAD+ + H2O <=> 5-Aminopentanoate + NADH + H+ (R12215, EC 1.2.1.19). Catalysed by aminobutyraldehyde dehydrogenase: EXZ61_11575.
  D-Lysine <=> 6-Amino-2-oxohexanoate. D-Lysine + 2-Oxo acid <=> 6-Amino-2-oxohexanoate + D-Amino acid (R02851, EC 2.6.1.21). Catalysed by D-alanine transaminase: EXZ61_20300.
  4-Trimethylammoniobutanal => 4-Trimethylammoniobutanoate. 4-Trimethylammoniobutanal + NAD+ + H2O <=> 4-Trimethylammoniobutanoate + NADH + H+ (R03283, EC 1.2.1.3). Catalysed by aldehyde dehydrogenase (NAD+): EXZ61_21485.

Name of this pathway: Lysine degradation - Rhodoferax aquaticus
KEGG pathway rhg00310
Class: Metabolism > Amino acid metabolism
